Organism: Nyssa sinensis. Proteins placed by automatic annotation (unreviewed entries).

Member: nicotinate-nucleotide diphosphorylase (carboxylating) (EC 2.4.2.19). Genes: F0562_033446 (A0A5J5AH41), F0562_025007 (A0A5J5BEB4)
  nicotinate beta-D-ribonucleotide + CO2 + diphosphate = quinolinate + 5-phospho-alpha-D-ribose 1-diphosphate + 2 H(+) [RHEA:12733]

Pathway: nicotine biosynthesis (alkaloid biosynthesis) in Nyssa sinensis.
